Mureine biosynthesis in Acetilactobacillus jinshanensis HSLZ-75

Genome GCF_004359375.1 (Bacilli); 11 of 11 orthologous groups present.

- MurA, UDP-N-acetylglucosamine enolpyruvyl transferase (COG0766; EC 2.5.1.7): ELX58_RS07210 (WP_133442435.1, 421 aa)
  phosphoenolpyruvate + UDP-N-acetyl-alpha-D-glucosamine = UDP-N-acetyl-3-O-(1-carboxyvinyl)-alpha-D-glucosamine + phosphate
- MurB, UDP-N-acetylmuramate dehydrogenase (COG0812; 1.3.1.98): ELX58_RS06705 (WP_133442349.1, 295 aa)
  UDP-N-acetyl-alpha-D-muramate + NADP(+) = UDP-N-acetyl-3-O-(1-carboxyvinyl)-alpha-D-glucosamine + NADPH + H(+)
- MurC, UDP-N-acetylmuramate-alanine ligase (COG0773; EC 6.3.2.8): ELX58_RS05965 (WP_133442238.1, 440 aa)
  UDP-N-acetyl-alpha-D-muramate + L-alanine + ATP = UDP-N-acetyl-alpha-D-muramoyl-L-alanine + ADP + phosphate + H(+)
- MurD, UDP-N-acetylmuramoylalanine-D-glutamate ligase (COG0771; EC 6.3.2.9): ELX58_RS01750 (WP_133441442.1, 460 aa)
  UDP-N-acetyl-alpha-D-muramoyl-L-alanine + D-glutamate + ATP = UDP-N-acetyl-alpha-D-muramoyl-L-alanyl-D-glutamate + ADP + phosphate + H(+)
- MurE, UDP-N-acetylmuramyl tripeptide synthase (COG0769; EC 6.3.2.13): ELX58_RS00480 (WP_133441233.1, 450 aa), ELX58_RS06095 (WP_133442262.1, 510 aa)
  UDP-N-acetyl-alpha-D-muramoyl-L-alanyl-D-glutamate + meso-2,6-diaminopimelate + ATP = UDP-N-acetyl-alpha-D-muramoyl-L-alanyl-gamma-D-glutamyl-meso-2,6-diaminopimelate + ADP + phosphate + H(+)
- MurF, UDP-N-acetylmuramyl pentapeptide synthase (COG0770; EC 6.3.2.10): ELX58_RS07190 (WP_133442431.1, 457 aa)
  UDP-N-acetyl-alpha-D-muramoyl-L-alanyl-gamma-D-glutamyl-L-lysine + D-alanyl-D-alanine + ATP = UDP-N-acetyl-alpha-D-muramoyl-L-alanyl-gamma-D-glutamyl-L-lysyl-D-alanyl-D-alanine + ADP + phosphate + H(+)
- Rfe, UDP-N-acetylmuramyl pentapeptide phosphotransferase/UDP-N-acetylglucosamine-1-phosphate transferase (COG0472; EC 2.7.8.13): ELX58_RS01745 (WP_133441441.1, 318 aa), ELX58_RS06860 (WP_133442377.1, 368 aa)
  UDP-N-acetyl-alpha-D-muramoyl-L-alanyl-gamma-D-glutamyl-L-lysyl-D-alanyl-D-alanine + di-trans,octa-cis-undecaprenyl phosphate = Mur2Ac(oyl-L-Ala-gamma-D-Glu-L-Lys-D-Ala-D-Ala)-di-trans,octa-cis-undecaprenyl diphosphate + UMP
- MurG, UDP-N-acetylglucosamine:LPS N-acetylglucosamine transferase (COG0707; EC 2.4.1.227): ELX58_RS01755 (WP_133441443.1, 370 aa)
  Mur2Ac(oyl-L-Ala-gamma-D-Glu-L-Lys-D-Ala-D-Ala)-di-trans,octa-cis-undecaprenyl diphosphate + UDP-N-acetyl-alpha-D-glucosamine = beta-D-GlcNAc-(1->4)-Mur2Ac(oyl-L-Ala-gamma-D-Glu-L-Lys-D-Ala-D-Ala)-di-trans,octa-cis-undecaprenyl diphosphate + UDP + H(+)
- MurI, Glutamate racemase (COG0796; EC 5.1.1.3): ELX58_RS02580 (WP_133441610.1, 261 aa)
  L-glutamate = D-glutamate
- DdlA, D-alanine-D-alanine ligase (COG1181; EC 6.3.2.4): ELX58_RS06545 (WP_133442320.1, 369 aa)
  2 D-alanine + ATP = D-alanyl-D-alanine + ADP + phosphate + H(+)
- Alr, Alanine racemase (COG0787; EC 5.1.1.1): ELX58_RS07185 (WP_133442430.1, 374 aa)
  L-alanine = D-alanine
